Pathway: Other glycan degradation - Clostridium cadaveris
KEGG pathway ccaa00511
Organism: Clostridium cadaveris (Prokaryotes > Bacteria > Clostridia > Clostridium)
Genes are placed on KEGG's reference pathway by orthology. The organism may not use every step.
Class: Metabolism > Glycan biosynthesis and metabolism

[Genes]
  KQH81_16470: DUF4981 domain-containing protein [K12111; EC 3.2.1.23]
  KQH81_01400: family 20 glycosylhydrolase [K12373; EC 3.2.1.52]
  KQH81_01530: family 20 glycosylhydrolase [K12373; EC 3.2.1.52]
  KQH81_14910: alpha-L-fucosidase [K01206; EC 3.2.1.51]
  KQH81_03925: N(4)-(beta-N-acetylglucosaminyl)-L-asparaginase [K01444; EC 3.5.1.26]
